Pathway: alpha-Linolenic acid metabolism - Actinobacillus genomosp. 1
KEGG pathway agp00592
Organism: Actinobacillus genomosp. 1 (Prokaryotes > Bacteria > other Gammaproteobacteria > Actinobacillus)
The steps and any description are KEGG's general ones. This genome's genes are matched to them by orthology.
Class: Metabolism > Lipid metabolism

## Reactions
  3-Oxo-OPC8-CoA => OPC6-CoA. OPC6-CoA + Acetyl-CoA <=> CoA + 3-Oxo-OPC8-CoA (R07891, EC 2.3.1.16). Catalysed by acetyl-CoA acyltransferase: NYR63_04810.
  3-Oxo-OPC6-CoA => OPC4-CoA. OPC4-CoA + Acetyl-CoA <=> CoA + 3-Oxo-OPC6-CoA (R07895, EC 2.3.1.16). Catalysed by acetyl-CoA acyltransferase: NYR63_04810.
  3-Oxo-OPC4-CoA => (+)-7-Isojasmonic acid CoA. (+)-7-Isojasmonic acid CoA + Acetyl-CoA <=> CoA + 3-Oxo-OPC4-CoA (R07899, EC 2.3.1.16). Catalysed by acetyl-CoA acyltransferase: NYR63_04810.
